One subsystem of 1206729.4 (emmamglass/ProbioticsAndWomensHealth), a genome-scale metabolic model of Nocardia exalbida NBRC 100660: 12 reactions and 10 genes.
The model file names no subsystems; reactions are grouped by the subsystem or pathway that their identifiers have in BiGG, VMH, KEGG or MetaCyc, so a group may be only a fragment of its pathway.
The model names genes by KEGG entries, such as nad:NCTC11293_01935. These are probably homologs, not this organism's own genes.

1. O-Phospho-4-hydroxy-L-threonine phospho-lyase (adding water), EC 4.2.3.1
   4-(Phosphonooxy)-threonine + H2O -> 4-Hydroxy-L-threonine + Phosphate  (cytosol)
   Genes: nad:NCTC11293_01935

2. O-Phospho-4-hydroxy-L-threonine:2-oxoglutarate aminotransferase, EC 2.6.1.52
   4-(Phosphonooxy)-threonine + 2-Oxoglutarate <-> 2-Oxo-3-hydroxy-4-phosphobutanoate + L-Glutamate  (cytosol)
   Genes: nbr:O3I_003680

3. PYRIDOXINE-4-DEHYDROGENASE-RXN, EC 1.1.1.65
   Pyridoxol + NADP <-> Pyridoxal + NADPH + H+  (cytosol)
   Genes: rle:RL3415 or bur:Bcep18194_B1236 or rru:Rru_A1059 or noz:DMB37_16890

4. Rxnbwi-11.D, EC 2.7.1.35
   ATP + Pyridoxal <-> ADP + Pyridoxal phosphate + H+  (cytosol)
   Genes: rsk:RSKD131_0231

5. NAD-dependent threonine 4-phosphate dehydrogenase, EC 1.1.1.262
   NAD + 4-(Phosphonooxy)-threonine <-> 2-Amino-3-oxo-4-phosphonooxybutyrate + NADH + H+  (cytosol)
   Genes: rhj:HZY79_12550

6. rxn05116
   H+ + 2-Amino-3-oxo-4-phosphonooxybutyrate -> 3-Amino-2-oxopropyl phosphate + CO2  (cytosol)
   Genes: rhj:HZY79_12550

7. Pyridoxine:oxygen oxidoreductase (deaminating), EC 1.1.3.12, 1.4.3.5
   O2 + Pyridoxol -> H2O2 + Pyridoxal  (cytosol)
   Genes: tcx:Tcr_1992 or noz:DMB37_24675

8. Pyridoxamine:oxygen oxidoreductase (deaminating), EC 1.4.3.5
   PM + H2O + O2 -> NH3 + H2O2 + Pyridoxal  (cytosol)
   Genes: tcx:Tcr_1992 or noz:DMB37_24675

9. 2.7.1.35 (Plastidal), EC 2.7.1.-
   ATP + Pyridoxol <-> ADP + H+ + Pyridoxine phosphate  (cytosol)
   Genes: rsk:RSKD131_0231

10. 1.4.3.5 (Plastidal)
   Pyridoxine phosphate + O2 -> Pyridoxal phosphate + H2O2  (cytosol)
   Genes: tcx:Tcr_1992 or noz:DMB37_24675

11. 2.7.1.35 (Plastidal)
   ATP + PM <-> ADP + H+ + Pyridoxamine phosphate  (cytosol)
   Genes: rsk:RSKD131_0231

12. 1.4.3.5 (Plastidal)
   Pyridoxamine phosphate + H2O + O2 -> NH3 + Pyridoxal phosphate + H2O2  (cytosol)
   Genes: tcx:Tcr_1992 or noz:DMB37_24675

Subsystem: Vitamin B6 metabolism